# Folate transport and metabolism - Cicer arietinum (chickpea)
KEGG pathway cam04981
Organism: Cicer arietinum (chickpea) (Eukaryotes > Plants > Eudicots > Pea family)
Genes are placed on KEGG's reference pathway by orthology. The organism may not use every step.
Class: Organismal Systems > Digestive system

Genes:
- 101493589: 5-formyltetrahydrofolate cyclo-ligase, mitochondrial isoform X2 [K01934; EC 6.3.3.2]
- 101497587: 5-formyltetrahydrofolate cyclo-ligase-like protein COG0212 [K01934; EC 6.3.3.2]
- 101488403: ABC transporter G family member 11-like [K05681]
- 101489758: ABC transporter G family member 5 isoform X1 [K05681]
- 101490772: ABC transporter G family member 26-like isoform X1 [K05681]
- 101491464: ABC transporter G family member STR [K05681]
- 101492494: ABC transporter G family member STR2 [K05681]
- 101492643: ABC transporter G family member 7 [K05681]
- 101493734: ABC transporter G family member 25 [K05681]
- 101494791: ABC transporter G family member 22-like isoform X1 [K05681]
- 101497184: ABC transporter G family member 21 [K05681]
- 101499766: ABC transporter G family member 23 [K05681]
- 101502341: ABC transporter G family member 1-like [K05681]
- 101502499: ABC transporter G family member 10 [K05681]
- 101503225: ABC transporter G family member 1-like [K05681]
- 101503542: ABC transporter G family member 1-like [K05681]
- 101504140: ABC transporter G family member 20 [K05681]
- 101504718: ABC transporter G family member 15-like [K05681]
- 101505249: ABC transporter G family member 15-like [K05681]
- 101507224: ABC transporter G family member 9 [K05681]
- 101508030: ABC transporter G family member 4 [K05681]
- 101508668: ABC transporter G family member 26-like [K05681]
- 101508979: ABC transporter G family member 11 [K05681]
- 101511748: ABC transporter G family member 22 isoform X1 [K05681]
- 101513448: ABC transporter G family member 14 [K05681]
- 101515257: ABC transporter G family member 5-like [K05681]
- 101490946: folylpolyglutamate synthase-like isoform X1 [K01930; EC 6.3.2.17]
- 101494156: folylpolyglutamate synthase-like isoform X1 [K01930; EC 6.3.2.17]
- 101500456: LOW QUALITY PROTEIN: folylpolyglutamate synthase [K01930; EC 6.3.2.17]
- 101512169: folylpolyglutamate synthase isoform X1 [K01930; EC 6.3.2.17]
- 101491885: serine hydroxymethyltransferase 4 [K00600; EC 2.1.2.1]
- 101493761: serine hydroxymethyltransferase 4-like [K00600; EC 2.1.2.1]
- 101497644: serine hydroxymethyltransferase 3, chloroplastic [K00600; EC 2.1.2.1]
- 101505991: serine hydroxymethyltransferase, mitochondrial-like [K00600; EC 2.1.2.1]
- 101507995: serine hydroxymethyltransferase, mitochondrial [K00600; EC 2.1.2.1]
- 101510206: serine hydroxymethyltransferase, mitochondrial-like [K00600; EC 2.1.2.1]
- 101512432: serine hydroxymethyltransferase 7 [K00600; EC 2.1.2.1]
- 101514249: serine hydroxymethyltransferase 7-like [K00600; EC 2.1.2.1]
- 101508323: homocysteine S-methyltransferase 1 [K00547; EC 2.1.1.10]
- 101508973: homocysteine S-methyltransferase 3-like [K00547; EC 2.1.1.10]
- 101513890: selenocysteine methyltransferase [K00547; EC 2.1.1.10]
- 101491790: ABC transporter
